Organism: Faecalibacter bovis ZY171143, genome GCF_017948305.1 (Bacteroidota); 4 of 8 orthologous groups of one pathway present.

- dxs, Deoxyxylulose-5-phosphate synthase (COG1154; EC 2.2.1.7): J9309_RS04145 (WP_230477242.1, 580 aa)
- pdxA, 4-hydroxy-L-threonine phosphate dehydrogenase PdxA (COG1995; EC 1.1.1.262): J9309_RS01680 (WP_230476726.1, 357 aa)
- pdxJ, Pyridoxine 5'-phosphate synthase PdxJ (COG0854; EC 2.6.99.2): J9309_RS03430 (WP_230477070.1, 242 aa)
- pdxH, Pyridoxine/pyridoxamine 5'-phosphate oxidase (COG0259; EC 1.4.3.5): J9309_RS11100 (WP_230477870.1, 215 aa)
Not found in this genome: PdxB (COG1052), pdxK (COG2240), SNZ1 (COG0214), SNZ2 (COG0311)

Pathway or system: Pyridoxal phosphate biosynthesis.
